Chorismate biosynthesis in Myceligenerans xiligouense

Class: Metabolic intermediate biosynthesis. Proteins placed by automatic annotation (unreviewed entries).

Sub-pathway: chorismate from D-erythrose 4-phosphate and phosphoenolpyruvate
Step 1 of 7: 3-deoxy-7-phosphoheptulonate synthase (EC 2.5.1.54). Genes: EDD34_0275 (A0A3N4Z3J7), EDD34_1342 (A0A3N4Z489), EDD34_1455 (A0A3N4Z4K0), EDD34_2324 (A0A3N4Z8K8)
  D-erythrose 4-phosphate + phosphoenolpyruvate + H2O = 7-phospho-2-dehydro-3-deoxy-D-arabino-heptonate + phosphate [RHEA:14717]
Step 2 of 7: 3-dehydroquinate synthase (EC 4.2.3.4). Genes: aroB (EDD34_2280, A0A3N4Z745)
  7-phospho-2-dehydro-3-deoxy-D-arabino-heptonate = 3-dehydroquinate + phosphate [RHEA:21968]
Step 3 of 7: 3-dehydroquinate dehydratase (EC 4.2.1.10). Genes: aroQ (EDD34_2269, A0A3N4YND6)
  3-dehydroquinate = 3-dehydroshikimate + H2O [RHEA:21096]
Step 5 of 7: shikimate kinase (EC 2.7.1.71). Genes: aroK (EDD34_2281, A0A3N4YKL8)
  shikimate + ATP = 3-phosphoshikimate + ADP + H(+) [RHEA:13121]
Step 6 of 7: 3-phosphoshikimate 1-carboxyvinyltransferase (EC 2.5.1.19). Genes: aroA (EDD34_3274, A0A3N4YT25)
  3-phosphoshikimate + phosphoenolpyruvate = 5-O-(1-carboxyvinyl)-3-phosphoshikimate + phosphate [RHEA:21256]
Step 7 of 7: chorismate synthase (EC 4.2.3.5). Genes: aroC (EDD34_2282, A0A3N4YSU3)
  5-O-(1-carboxyvinyl)-3-phosphoshikimate = chorismate + phosphate [RHEA:21020]
